A KEGG organism pathway
Organism: Arthrobacter gengyunqii (Prokaryotes > Bacteria > Actinomycetota > Arthrobacter)
The steps and any description are KEGG's general ones. This genome's genes are matched to them by orthology.

## Genes
  mfd (MUG94_05040): transcription-repair coupling factor [K03723; EC 5.6.2.4]
  uvrA (MUG94_07020): excinuclease ABC subunit UvrA [K03701]
  uvrA (MUG94_09140): excinuclease ABC subunit UvrA [K03701]
  uvrB (MUG94_09205): excinuclease ABC subunit [K03702]
  uvrC (MUG94_09125): excinuclease ABC subunit UvrC [K03703]
  pcrA (MUG94_02595): DNA helicase PcrA [K03657; EC 5.6.2.4]
  MUG94_12835: ATP-dependent DNA helicase UvrD2 [K03657; EC 5.6.2.4]
  MUG94_12865: ATP-dependent helicase [K03657; EC 5.6.2.4]
  polA (MUG94_09265): DNA polymerase I [K02335; EC 2.7.7.7]
  ligA (MUG94_05200): NAD-dependent DNA ligase LigA [K01972; EC 6.5.1.2]
  MUG94_02480: DEAD/DEAH box helicase [K10843; EC 5.6.2.4]

This pathway is Nucleotide excision repair - Arthrobacter gengyunqii.
KEGG pathway ageg03420
Class: Genetic Information Processing > Replication and repair

Nucleotide excision repair (NER) is a mechanism to recognize and repair bulky DNA damage caused by compounds, environmental carcinogens, and exposure to UV-light. In humans hereditary defects in the NER pathway are linked to at least three diseases: xeroderma pigmentosum (XP), Cockayne syndrome (CS), and trichothiodystrophy (TTD). The repair of damaged DNA involves at least 30 polypeptides within two different sub-pathways of NER known as transcription-coupled repair (TCR-NER) and global genome repair (GGR-NER). TCR refers to the expedited repair of lesions located in the actively transcribed strand of genes by RNA polymerase II (RNAP II). In GGR-NER the first step of damage recognition involves XPC-hHR23B complex together with XPE complex (in prokaryotes, uvrAB complex). The following steps of GGR-NER and TCR-NER are similar.
